EMBL GEMs Vibrio navarrensis ATCC 51183: Nitrogen metabolism
Organism: Vibrio navarrensis ATCC 51183
11 reactions and 10 genes.
The model file names no subsystems; reactions are grouped by the subsystem or pathway that their identifiers have in BiGG, VMH, KEGG or MetaCyc, so a group may be only a fragment of its pathway.

- Allantoin + H2O => Allantoate + H+ in the cytosol. Allantoinase (EC 3.5.2.5), no gene assigned.
- CO2 + 5,10-Methylenetetrahydrofolate + NADH + Ammonium => Glycine + NAD+ + 5,6,7,8-Tetrahydrofolate in the cytosol. GLYCL 2 (EC 2.1.2.10), encoded by WP_081947068.1.
- H+ + NADH + 2 Nitric oxide => H2O + Nitrous oxide + NAD+ in the cytosol. NADH:flavorubredoxin oxidoreductase (EC 1.7.1.14), encoded by norV and norW.
- H+ + Nitrous oxide + NADH => H2O + NAD+ + Nitrogen in the cytosol. Nitrous oxide reductase (nadh) (EC 1.7.99.6), encoded by hcp.
- Ubiquinol-8 [cytosol] + Nitrate [periplasm] => Ubiquinone-8 [cytosol] + H2O [periplasm] + Nitrite [periplasm]. Nitrate reductase (Ubiquinol-8), encoded by EA26_RS09765 and EA26_RS09770 and napA.
- Menaquinol 8 [cytosol] + Nitrate [periplasm] => Menaquinone 8 [cytosol] + H2O [periplasm] + Nitrite [periplasm]. Nitrate reductase (Menaquinol-8) (periplasm) (EC 1.7.99.4), encoded by EA26_RS09765 and EA26_RS09770 and napA.
- NADH + 2 Nitric oxide + 2 O2 => H+ + NAD+ + 2 Nitrate in the cytosol. Nitric oxide dioxygenase (EC 1.14.12.17), encoded by hmpA.
- 2 H+ + Nitrate + 2 Reduced ferredoxin => H2O + Nitrite + 2 Oxidized ferredoxin in the cytosol. Ferredoxin-nitrate reductase (EC 1.7.7.2), encoded by EA26_RS07275.
- NADPH + 2 Nitric oxide + 2 O2 => H+ + NADP+ + 2 Nitrate in the cytosol. Nitric oxide dioxygenase (EC 1.14.12.17), encoded by hmpA.
- H2O + O2 + Phenethylamine => Hydrogen peroxide + Ammonium + Phenylacetaldehyde in the periplasm. Phenethylamine oxidase (EC 1.4.3.6), no gene assigned.
- 2 H+ + H2O + (-)-Ureidoglycolate => CO2 + Glyoxylate + 2 Ammonium in the cytosol. Ureidoglycolate hydrolase (EC 3.5.3.19), encoded by EA26_RS18735.

Genes: WP_081947068.1, hcp, EA26_RS07275, norV, norW, EA26_RS09765, EA26_RS09770, napA, hmpA, EA26_RS18735